Pathway: Folate transport and metabolism - Pantoea allii
KEGG pathway palt04981
Organism: Pantoea allii (Prokaryotes > Bacteria > Enterobacteria > Pantoea)
Derived from the reference map by orthology, which does not show that the pathway is active here.
Only part of this genome's gene assignments is listed here.
Class: Organismal Systems > Digestive system

Genes
- folA (ACRPH8_18570): dihydrofolate reductase [K00287; EC 1.5.1.3]
- mmuM (ACRPH8_05385): homocysteine S-methyltransferase [K00547; EC 2.1.1.10]
